A KEGG organism pathway
Organism: Arachis duranensis (Eukaryotes > Plants > Eudicots > Pea family)
Genes are placed on KEGG's reference pathway by orthology. The organism may not use every step.
Only part of this genome's gene assignments is listed here.

[Interactions and regulation (reference wiring, genes placed by orthology)]
  107482802 [RAD50] binds 107462548 [MRE11].
  107482802 [RAD50] is linked to 107458066 [NBN] (relation type not given).
  107493312 [BRIP1] binds 107482781 [TOPBP1].
  107461188 [BABAM] binds 107483115 [BRE] and 107459862 [BRCC3].
  107482461 [BRCA2] binds 107463805 [SHFM1].

[Genes]
  107490061: polyribonucleotide nucleotidyltransferase 2, mitochondrial [K00962; EC 2.7.7.8]
  107494364: probable polyribonucleotide nucleotidyltransferase 1, chloroplastic isoform X1 [K00962; EC 2.7.7.8]
  107481718: cell division control protein 2 homolog [K02206; EC 2.7.11.22]
  107483299: cell division control protein 2 homolog [K02206; EC 2.7.11.22]
  107458825: DNA replication licensing factor MCM5 [K02209; EC 5.6.2.3]
  107492385: DNA replication licensing factor MCM7 [K02210; EC 5.6.2.3]
  107477032: LOW QUALITY PROTEIN: DNA replication licensing factor MCM4 [K02212; EC 5.6.2.3]
  107463292: DNA polymerase delta catalytic subunit [K02327; EC 2.7.7.7]
  107492891: DNA polymerase delta subunit 2 [K02328]
  107477467: DNA polymerase I A, chloroplastic/mitochondrial [K02335; EC 2.7.7.7]
  107496509: DNA polymerase I A, chloroplastic/mitochondrial isoform X1 [K02335; EC 2.7.7.7]
  127746727: DNA polymerase I A, chloroplastic/mitochondrial-like [K02335; EC 2.7.7.7]
  107462785: DNA replication licensing factor MCM2 [K02540; EC 5.6.2.3]
  107481651: DNA replication licensing factor MCM3 [K02541; EC 5.6.2.3]
  107483687: DNA replication licensing factor MCM6 [K02542; EC 5.6.2.3]
  107459942: uncharacterized protein LOC107459942 [K02830; EC 3.1.11.2]
  107469269: single-stranded DNA-binding protein, mitochondrial [K03111]
  107463313: DNA topoisomerase 3-alpha [K03165; EC 5.6.2.1]
  107482409: DNA topoisomerase 3-beta isoform X1 [K03165; EC 5.6.2.1]
  107459908: DNA polymerase delta subunit 3 [K03504]
  107481589: DNA polymerase delta subunit 4 [K03505]
  107464767: uncharacterized protein LOC107464767 [K03654; EC 5.6.2.4]
  107474773: ATP-dependent DNA helicase homolog RECG, chloroplastic [K03655; EC 5.6.2.4]
  107495807: DNA repair protein RAD51 homolog isoform X1 [K04482]
  107471056: serine/threonine-protein kinase ATM [K04728; EC 2.7.11.1]
  107467309: serine/threonine-protein kinase ATR [K06640; EC 2.7.11.1]
  107457674: replication protein A 70 kDa DNA-binding subunit A [K07466]
  107468630: replication protein A 70 kDa DNA-binding subunit B [K07466]
  107479089: LOW QUALITY PROTEIN: replication protein A 70 kDa DNA-binding subunit A-like [K07466]
  107487112: replication protein A 70 kDa DNA-binding subunit E [K07466]
  107491504: DNA mismatch repair protein MLH1 [K08734]
  107492388: DNA mismatch repair protein MSH6 [K08737]
  107482461: breast cancer 2 susceptibility protein [K08775]
  107459126: crossover junction endonuclease MUS81 [K08991; EC 3.1.22.-]
  107459803: ubiquitin-conjugating enzyme E2 35 [K10580; EC 2.3.2.23]
  107478411: ubiquitin-conjugating enzyme E2 35 [K10580; EC 2.3.2.23]
  107482781: uncharacterized protein LOC107482781 isoform X3 [K10728]
  107481976: LOW QUALITY PROTEIN: ATP-dependent DNA helicase Q-like 5 [K10730; EC 5.6.2.4]
  107493972: replication protein A 14 kDa subunit B [K10740]
  107494791: DNA replication ATP-dependent helicase/nuclease JHS1 [K10742; EC 5.6.2.3, 3.1.-.-]
  107476467: DNA ligase 1 [K10747; EC 6.5.1.1, 6.5.1.6, 6.5.1.7]
  107462548: double-strand break repair protein MRE11 [K10865]
  107482802: DNA repair protein RAD50 [K10866; EC 3.6.-.-]
  107458066: nibrin [K10867]
  107461671: RAD51-like protein 1 [K10869]
  107476885: RAD51-like protein 3 [K10871]
  107469364: SNF2 domain-containing protein CLASSY 1-like [K10875; EC 5.6.2.-]
  107496915: SNF2 domain-containing protein CLASSY 2 [K10875; EC 5.6.2.-]
  107477163: DNA-repair protein XRCC2 [K10879]
  107489927: DNA-repair protein XRCC3 [K10880]
  107463805: protein DSS1 HOMOLOG ON CHROMOSOME V [K10881]
  107477607: fanconi anemia group M protein [K10896]
  107465319: ATP-dependent DNA helicase Q-like SIM [K10900; EC 5.6.2.4]
  107479155: ATP-dependent DNA helicase Q-like 3 [K10901; EC 5.6.2.4]
  107482762: ATP-dependent DNA helicase Q-like 4A isoform X1 [K10901; EC 5.6.2.4]
  107471256: HUS1 checkpoint protein [K10903]
  107480001: RecQ-mediated genome instability protein 1 [K10990]
  107492143: uncharacterized protein LOC107492143 [K10994; EC 3.1.11.2]
  107459886: regulator of telomere elongation helicase 1 homolog [K11136; EC 5.6.2.3]
  107493135: histone H1 [K11275]
  107459862: BRCA1/BRCA2-containing complex subunit 3 [K11864; EC 3.4.19.-]
  107483115: BRCA1-A complex subunit BRE [K12173]
  107473849: uncharacterized protein LOC107473849 [K15078; EC 3.6.1.-]
  107477681: uncharacterized protein LOC107477681 [K15255; EC 5.6.2.3]
  127747481: uncharacterized protein LOC127747481 [K15255; EC 5.6.2.3]
  107485609: flap endonuclease GEN-like 1 [K15338; EC 3.1.-.-]
  107493312: uncharacterized protein LOC107493312 isoform X2 [K15362; EC 5.6.2.3]
  107476524: RecQ-mediated genome instability protein 2 [K15365]
  107461188: BRISC and BRCA1-A complex member 1 [K20776]
  107482711: mediator of DNA damage checkpoint protein 1 [K20780]
  107462655: E3 SUMO-protein ligase NSE2 [K22756; EC 2.3.2.-]
  107494812: fidgetin-like protein 1 [K22766; EC 5.6.2.-]
  107462737: structural maintenance of chromosomes protein 5 [K22803]
  107495573: structural maintenance of chromosomes protein 6 [K22804]
  107473958: uncharacterized protein LOC107473958 [K22817; EC 2.3.2.27]
  107467711: non-structural maintenance of chromosomes element 4 [K22825]
  107465943: zinc finger SWIM domain-containing protein 7 [K25770]

Name of this pathway: Homologous recombination - Arachis duranensis
KEGG pathway adu03440
Class: Genetic Information Processing > Replication and repair
